One subsystem of KBase model GCF_000317795.1, a genome-scale metabolic model of Caldisphaera lagunensis DSM 15908: 5 reactions and 5 genes.
The model file names no subsystems; reactions are grouped by the subsystem or pathway that their identifiers have in BiGG, VMH, KEGG or MetaCyc, so a group may be only a fragment of its pathway.

- Glucose-1-phosphate + TTP <=> PPi + dTDPglucose in the cytosol. dTTP:alpha-D-glucose-1-phosphate thymidylyltransferase (EC 2.7.7.24), encoded by CALAG_RS04580.
- dTDPglucose => H2O + dTDP-4-oxo-6-deoxy-D-glucose in the cytosol. dTDPglucose 4,6-hydro-lyase (EC 4.2.1.46), encoded by rfbB.
- dTDP-4-oxo-6-deoxy-D-glucose <=> dTDP-4-oxo-L-rhamnose in the cytosol. dTDP-4-dehydro-6-deoxy-D-glucose 3,5-epimerase (EC 5.1.3.13), encoded by rfbC.
- NADP + dTDP-rhamnose <=> NADPH + H+ + dTDP-4-oxo-L-rhamnose in the cytosol. dTDP-6-deoxy-L-mannose:NADP+ 4-oxidoreductase (EC 1.1.1.133), encoded by CALAG_RS04590.
- ATP + D-Glucose <=> ADP + H+ + D-glucose-6-phosphate in the cytosol. ATP:D-glucose 6-phosphotransferase (EC 2.7.1.1, 2.7.1.2), encoded by CALAG_RS03685.

Genes: rfbC, rfbB, CALAG_RS04580, CALAG_RS03685, CALAG_RS04590

Subsystem: Streptomycin biosynthesis